AGORA2 Sneathia sanguinegens CCUG41628: Lysine metabolism
Organism: Sneathia sanguinegens CCUG41628
4 reactions and 4 genes.

1. Acetyl-L,L-diaminopimelate aminotransferase, EC 2.6.1.-
   2-Oxoglutarate + N6-Acetyl-LL-2,6-diaminoheptanedioate <=> N Acetyl L 2 amino 6 oxopimelate + L-glutamate  (cytosol)
   Genes: AWT65_RS02655
   MetaNetX MNXR36038

2. N-acetyl-L,L-diaminopimelate deacetylase irreversible
   H2O + N6-Acetyl-LL-2,6-diaminoheptanedioate => LL-2,6-Diaminoheptanedioate + Acetate  (cytosol)
   Genes: AWT65_RS04140 or AWT65_RS00755

3. diaminopimelate epimerase, EC 5.1.1.7
   LL-2,6-Diaminoheptanedioate <=> meso-2,6-Diaminoheptanedioate  (cytosol)
   Genes: AWT65_RS05120
   MetaNetX MNXR1432

4. L-2-Amino-6-oxopimelate conversion to 2,3,4,5-Tetrahydrodipicolinate (spontaneous)
   L-2-Amino-6-oxopimelate => H2O + H+ + 2,3,4,5-Tetrahydrodipicolinate  (cytosol)
   MetaNetX MNXR15641